Glycerophospholipid metabolism in Brevibacterium linens BL2
Subsystem of AGORA2 Brevibacterium linens BL2, a genome-scale metabolic model of Brevibacterium linens BL2, version 2.01. It holds 129 reactions and 20 genes.

- 1-acyl-sn-glycerol 3-phosphate(2-) + Dodecanoyl-ACP (n-C12:0ACP) -> acyl carrier protein + 1,2-didodecanoyl-sn-glycerol 3-phosphate in the cytosol. 1-tetradecanoyl-sn-glycerol 3-phosphate O-acyltransferase (n-C12:0) (EC 2.3.1.51), encoded by g.878.peg.927 or g.878.peg.2892.
- 2-methylbutanoyl-CoA(4-) + acyl carrier protein <-> 2-methylbutanoyl-ACP,2-methylbutyryl-ACP + Coenzyme A in the cytosol. 2-methylbutanoyl-CoA[acyl-carrier-protein] transferase (EC 2.3.1.180), encoded by g.878.peg.210.
- 14-methyl-hexa-decanoyl-ACP + Coenzyme A <-> acyl carrier protein + fa12coa,Anteiso-C17:0 CoA Anteisoheptadecanoyl-CoA in the cytosol. 14-methyl-hexa-decanoyl-ACP[acyl-carrier-protein] transferase (EC 2.3.1.180), encoded by g.878.peg.210.
- 12-methyl-tetra-decanoyl-ACP + Coenzyme A <-> acyl carrier protein + fa4coa,Anteiso-C15:0 CoA Anteisopentadecanoyl-CoA in the cytosol. 12-methyl-tetra-decanoyl-ACP[acyl-carrier-protein] transferase (EC 2.3.1.180), encoded by g.878.peg.210.
- acyl carrier protein + isobutyryl-CoA(4-) <-> 2-methylpropionyl-ACP,isobutyryl-ACP + Coenzyme A in the cytosol. 2-methylpropionyl-CoA[acyl-carrier-protein] transferase (EC 2.3.1.180), encoded by g.878.peg.210.
- 14-methyl-pentadecanoyl-ACP + Coenzyme A <-> acyl carrier protein + fa6coa,Iso-C16:0 CoA Isohexadecanoyl-CoA in the cytosol. 14-methyl-pentadecanoyl-ACP[acyl-carrier-protein] transferase (EC 2.3.1.180), encoded by g.878.peg.210.
- 15-methyl-hexa-decanoyl-ACP + Coenzyme A <-> acyl carrier protein + fa11coa, Iso-C17:0 CoA Isoheptadecanoyl-CoA in the cytosol. 15-methyl-hexa-decanoyl-ACP[acyl-carrier-protein] transferase (EC 2.3.1.180), encoded by g.878.peg.210.
- 13-methyl-tetra-decanoyl-ACP + Coenzyme A <-> acyl carrier protein + fa3coa,Iso-C15:0 CoA Isopentadecanoyl-CoA in the cytosol. 13-methyl-tetra-decanoyl-ACP[acyl-carrier-protein] transferase (EC 2.3.1.180), encoded by g.878.peg.210.
- 12-methyl-tridecanoyl-ACP + Coenzyme A <-> acyl carrier protein + fa1coa,Iso-C14:0 CoA Isotetradecanoyl-CoA in the cytosol. 12-methyl-tridecanoyl-ACP[acyl-carrier-protein] transferase (EC 2.3.1.180), encoded by g.878.peg.210.
- acyl carrier protein + Isovaleryl-CoA <-> 3-methylbutanoyl-ACP,isovaleryl-ACP + Coenzyme A in the cytosol. 3-methylbutanoyl-CoA[acyl-carrier-protein] transferase (EC 2.3.1.180), encoded by g.878.peg.210.
- Coenzyme A + Palmitoyl-ACP (n-C16:0ACP) <-> acyl carrier protein + Palmitoyl-CoA (n-C16:0CoA) in the cytosol. hexadecanoyl-ACP[acyl-carrier-protein] transferase (EC 2.3.1.180), encoded by g.878.peg.210.
- Coenzyme A + Octadecanoyl-ACP (n-C18:0ACP) <-> acyl carrier protein + Stearoyl-CoA (n-C18:0CoA) in the cytosol. stearyl-ACP[acyl-carrier-protein] transferase (EC 2.3.1.180), encoded by g.878.peg.210.
- Coenzyme A + Myristoyl-ACP (n-C14:0ACP) <-> acyl carrier protein + Tetradecanoyl-CoA (n-C14:0CoA) in the cytosol. tetradecanoyl-ACP[acyl-carrier-protein] transferase (EC 2.3.1.180), encoded by g.878.peg.210.
- 1-tetradecanoyl-sn-glycerol 3-phosphate + Tetradecanoyl-CoA (n-C14:0CoA) -> Coenzyme A + 1,2-ditetradecanoyl-sn-glycerol 3-phosphate in the cytosol. myristoyl-1-acylglycerol-3-phosphate O-acyltransferase (EC 2.3.1.51), encoded by g.878.peg.2892 or g.878.peg.927.
- CTP + proton + 1,2-ditetradecanoyl-sn-glycerol 3-phosphate -> CDP-1,2-ditetradecanoylglycerol + Diphosphate in the cytosol. CDP-diacylglycerol synthetase (n-C14:0) (EC 2.7.7.41), encoded by g.878.peg.119.
- CDP-1,2-ditetradecanoylglycerol + Glycerol 3-phosphate -> CMP + proton + Phosphatidylglycerophosphate (ditetradecanoyl, n-C14:0) in the cytosol. Phosphatidylglycerol synthase (n-C14:0) (EC 2.7.8.5), encoded by g.878.peg.2041 or g.878.peg.3529.
- 1-octadecanoyl-sn-glycerol 3-phosphate + Stearoyl-CoA (n-C18:0CoA) -> Coenzyme A + 1,2-dioctadecanoyl-sn-glycerol 3-phosphate in the cytosol. stearoyl-1-acylglycerol-3-phosphate O-acyltransferase (EC 2.3.1.51), encoded by g.878.peg.2892 or g.878.peg.927.
- CTP + proton + 1,2-dioctadecanoyl-sn-glycerol 3-phosphate -> CDP-1,2-dioctadecanoylglycerol + Diphosphate in the cytosol. CDP-diacylglycerol synthetase (n-C18:0) (EC 2.7.7.41), encoded by g.878.peg.119.
- CDP-1,2-dioctadecanoylglycerol + Glycerol 3-phosphate -> CMP + proton + Phosphatidylglycerophosphate (dioctadecanoyl, n-C18:0) in the cytosol. Phosphatidylglycerol synthase (n-C18:0) (EC 2.7.8.5), encoded by g.878.peg.3529 or g.878.peg.2041.
- Water + Phosphatidylglycerophosphate (dioctadecanoyl, n-C18:0) -> Phosphatidylglycerol (dioctadecanoyl, n-C18:0) + hydrogenphosphate in the cytosol. phosphatidylglycerol phosphate phosphatase (n-C18:0) (EC 3.1.3.27), no gene assigned.
- 2 Phosphatidylglycerol (dioctadecanoyl, n-C18:0) <-> cardiolipin (tetraoctadecanoyl, n-C18:0) + Glycerol in the cytosol. stearoyl-cardiolipin synthase (EC 2.7.8.-), encoded by g.878.peg.868 or g.878.peg.3578.
- 2 Phosphatidylglycerol (ditetradecanoyl, n-C14:0) <-> cardiolipin (tetratetradecanoyl, n-C14:0) + Glycerol in the cytosol. myristoyl-cardiolipin synthase (EC 2.7.8.-), encoded by g.878.peg.868 or g.878.peg.3578.
- 2 Phosphatidylglycerol (dihexadecanoyl, n-C16:0) <-> cardiolipin (tetrahexadecanoyl, n-C16:0) + Glycerol in the cytosol. palmitoyl-cardiolipin synthase (EC 2.7.8.-), encoded by g.878.peg.868 or g.878.peg.3578.
- 2 Phosphatidylglycerol (12-methyl-tetradecanoyl, anteiso-C15) <-> cardiolipin (12-methyl-tetradecanoyl, anteiso-C15) + Glycerol in the cytosol. anteisopentadecanoyl-cardiolipin synthase (EC 2.7.8.-), encoded by g.878.peg.868 or g.878.peg.3578.
- 2 Phosphatidylglycerol (14-methyl-hexadecanoyl, anteiso-C17) <-> cardiolipin (14-methyl-hexadecanoyl, anteiso-C17) + Glycerol in the cytosol. anteisoheptadecanoyl-cardiolipin synthase (EC 2.7.8.-), encoded by g.878.peg.868 or g.878.peg.3578.
- 2 Phosphatidylglycerol (12-methyltridecanoyl, iso-C14) <-> cardiolipin (12-methyl-tridecanoyl, iso-C14) + Glycerol in the cytosol. isotetradecanoyl-cardiolipin synthase (EC 2.7.8.-), encoded by g.878.peg.868 or g.878.peg.3578.
- 2 Phosphatidylglycerol (13-methyltetradecanoyl, iso-C15) <-> cardiolipin (13-methyl-tetradecanoyl, iso-C15) + Glycerol in the cytosol. isopentadecanoyl-cardiolipin synthase (EC 2.7.8.-), encoded by g.878.peg.868 or g.878.peg.3578.
- 2 Phosphatidylglycerol (14-methylpentadecanoyl, iso-C16) <-> cardiolipin (14-methyl-pentadecanoyl, iso-C16) + Glycerol in the cytosol. isohexadecanoyl-cardiolipin synthase (EC 2.7.8.-), encoded by g.878.peg.3578 or g.878.peg.868.
- 2 Phosphatidylglycerol (15-methyl-hexadecanoyl, iso-C17) <-> cardiolipin (15-methyl-hexadecanoyl, iso-C17) + Glycerol in the cytosol. isoheptadecanoyl-cardiolipin synthase (EC 2.7.8.-), encoded by g.878.peg.3578 or g.878.peg.868.
- ATP + Glycerol -> ADP + Glycerol 3-phosphate + proton in the cytosol. Glycerol Kinase (EC 2.7.1.30), encoded by g.878.peg.616.
- Glycerol 3-phosphate + Octadecanoyl-ACP (n-C18:0ACP) -> 1-octadecanoyl-sn-glycerol 3-phosphate + acyl carrier protein in the cytosol. glycerol-3-phosphate acyltransferase (C18:0) (EC 2.3.1.15), no gene assigned.
- 1-octadecanoyl-sn-glycerol 3-phosphate + Octadecanoyl-ACP (n-C18:0ACP) -> acyl carrier protein + 1,2-dioctadecanoyl-sn-glycerol 3-phosphate in the cytosol. 1-octadecanoyl-sn-glycerol 3-phosphate O-acyltransferase (n-C18:0) (EC 2.3.1.51), encoded by g.878.peg.2892 or g.878.peg.927.
- 1-octadecanoyl-sn-glycerol 3-phosphate + Water -> Glycerol 3-phosphate + proton + octadecanoate (n-C18:0) in the cytosol. Lysophospholipase L1 (2-acylglycerophosphotidate, n-C18:0) (EC 3.1.1.5), encoded by g.878.peg.1994.
- fa12coa,Anteiso-C17:0 CoA Anteisoheptadecanoyl-CoA + Glycerol 3-phosphate -> 1-anteisoheptadecanoyl-sn-glycerol 3-phosphate (14-methyl-hexadecanoyl, anteiso-C17) + Coenzyme A in the cytosol. anteisoheptadecanoyl-glycerol-3-phosphate O-acyltransferase (EC 2.3.1.15), no gene assigned.
- 1-anteisoheptadecanoyl-sn-glycerol 3-phosphate (14-methyl-hexadecanoyl, anteiso-C17) + fa12coa,Anteiso-C17:0 CoA Anteisoheptadecanoyl-CoA -> Coenzyme A + 1,2-dianteisoheptadecanoyl-sn-glycerol 3-phosphate (14-methyl-hexadecanoyl, anteiso-C17) in the cytosol. anteisoheptadecanoyl-1-acylglycerol-3-phosphate O-acyltransferase (EC 2.3.1.51), encoded by g.878.peg.2892 or g.878.peg.927.
- CTP + proton + 1,2-dianteisoheptadecanoyl-sn-glycerol 3-phosphate (14-methyl-hexadecanoyl, anteiso-C17) -> CDP-1,2-dianteisoheptadecanoylglycerol (14-methyl-hexadecanoyl, anteiso-C17) + Diphosphate in the cytosol. anteisoheptadecanoyl-phosphatidate cytidylyltransferase (EC 2.7.7.41), encoded by g.878.peg.119.
- CDP-1,2-dianteisoheptadecanoylglycerol (14-methyl-hexadecanoyl, anteiso-C17) + Glycerol 3-phosphate -> CMP + proton + Phosphatidylglycerophosphate (14-methyl-hexadecanoyl, anteiso-C17) in the cytosol. anteisoheptadecanoyl-CDPdiacylglycerolsn-glycerol-3-phosphate 3-phosphatidyltransferase (EC 2.7.8.5), encoded by g.878.peg.2041 or g.878.peg.3529.
- Water + Phosphatidylglycerophosphate (14-methyl-hexadecanoyl, anteiso-C17) -> Phosphatidylglycerol (14-methyl-hexadecanoyl, anteiso-C17) + hydrogenphosphate in the cytosol. anteisoheptadecanoyl-Phosphatidylglycerophosphate phosphohydrolase (EC 3.1.3.27), no gene assigned.
- CDP-1,2-dianteisoheptadecanoylglycerol (14-methyl-hexadecanoyl, anteiso-C17) + L-serine -> CMP + proton + Phosphatidylserine (14-methyl-hexadecanoyl, anteiso-C17) in the cytosol. anteisoheptadecanoyl-CDPdiacylglycerol-serine O-phosphatidyltransferase (EC 2.7.8.8), no gene assigned.
- proton + Phosphatidylserine (14-methyl-hexadecanoyl, anteiso-C17) -> Carbon dioxide + Phosphatidylethanolamine (14-methyl-hexadecanoyl, anteiso-C17) in the cytosol. anteisoheptadecanoyl-phosphatidylserine decarboxylase (EC 4.1.1.65), no gene assigned.
- Glycerol 3-phosphate + fa11coa, Iso-C17:0 CoA Isoheptadecanoyl-CoA -> 1-isoheptadecanoyl-sn-glycerol 3-phosphate (15-methyl-hexadecanoyl, iso-C17) + Coenzyme A in the cytosol. isoheptadecanoyl-glycerol-3-phosphate O-acyltransferase (EC 2.3.1.15), no gene assigned.
- 1-isoheptadecanoyl-sn-glycerol 3-phosphate (15-methyl-hexadecanoyl, iso-C17) + fa11coa, Iso-C17:0 CoA Isoheptadecanoyl-CoA -> Coenzyme A + 1,2-diisoheptadecanoyl-sn-glycerol 3-phosphate (15-methyl-hexadecanoyl, iso-C17) in the cytosol. isoheptadecanoyl-1-acylglycerol-3-phosphate O-acyltransferase (EC 2.3.1.51), encoded by g.878.peg.927 or g.878.peg.2892.
- CTP + proton + 1,2-diisoheptadecanoyl-sn-glycerol 3-phosphate (15-methyl-hexadecanoyl, iso-C17) -> CDP-1,2-diisoheptadecanoylglycerol (15-methyl-hexadecanoyl, iso-C17) + Diphosphate in the cytosol. isoheptadecanoyl-phosphatidate cytidylyltransferase (EC 2.7.7.41), encoded by g.878.peg.119.
- CDP-1,2-diisoheptadecanoylglycerol (15-methyl-hexadecanoyl, iso-C17) + Glycerol 3-phosphate -> CMP + proton + Phosphatidylglycerophosphate (15-methyl-hexadecanoyl, iso-C17) in the cytosol. isoheptadecanoyl-CDPdiacylglycerolsn-glycerol-3-phosphate 3-phosphatidyltransferase (EC 2.7.8.5), encoded by g.878.peg.2041 or g.878.peg.3529.
- Water + Phosphatidylglycerophosphate (15-methyl-hexadecanoyl, iso-C17) -> Phosphatidylglycerol (15-methyl-hexadecanoyl, iso-C17) + hydrogenphosphate in the cytosol. isoheptadecanoyl-Phosphatidylglycerophosphate phosphohydrolase (EC 3.1.3.27), no gene assigned.
- CDP-1,2-diisoheptadecanoylglycerol (15-methyl-hexadecanoyl, iso-C17) + L-serine -> CMP + proton + Phosphatidylserine (15-methyl-hexadecanoyl, iso-C17) in the cytosol. isoheptadecanoyl-CDPdiacylglycerol-serine O-phosphatidyltransferase (EC 2.7.8.8), no gene assigned.
- proton + Phosphatidylserine (15-methyl-hexadecanoyl, iso-C17) -> Carbon dioxide + Phosphatidylethanolamine (15-methyl-hexadecanoyl, iso-C17) in the cytosol. isoheptadecanoyl-phosphatidylserine decarboxylase (EC 4.1.1.65), no gene assigned.
- CTP + Glycerol 3-phosphate + proton -> CDPglycerol + Diphosphate in the cytosol. glycerol-3-phosphate cytidylyltransferase (EC 2.7.7.39), encoded by g.878.peg.3640.
- Glycerol 3-phosphate + Nicotinamide adenine dinucleotide <-> Dihydroxyacetone phosphate + proton + Nicotinamide adenine dinucleotide - reduced in the cytosol. Glycerol-3-Phosphate Dehydrogenase (NAD) (EC 1.1.1.94), encoded by g.878.peg.802 or g.878.peg.802.
- Dihydroxyacetone phosphate + Water -> glycerone + hydrogenphosphate in the cytosol. Alkaline Phosphatase (EC 3.1.3.1), encoded by g.878.peg.488.
- Glycerol 3-phosphate + Nicotinamide adenine dinucleotide phosphate -> Dihydroxyacetone phosphate + proton + Nicotinamide adenine dinucleotide phosphate - reduced in the cytosol. glycerol-3-phosphate dehydrogenase (NADP) (EC 1.1.1.94), encoded by g.878.peg.802 or g.878.peg.802.
- Flavin adenine dinucleotide oxidized + Glycerol 3-phosphate -> Dihydroxyacetone phosphate + Flavin adenine dinucleotide reduced in the cytosol. glycerol 3 phosphate dehydrogenase FAD irreversible, encoded by g.878.peg.3063 or g.878.peg.970.
- CDP-1,2-didodecanoylglycerol + Glycerol 3-phosphate -> CMP + proton + Phosphatidylglycerophosphate (didodecanoyl, n-C12:0) in the cytosol. Phosphatidylglycerol synthase (n-C12:0) (EC 2.7.8.5), encoded by g.878.peg.2041 or g.878.peg.3529.
- CDP-1,2-ditetradec-7-enoylglycerol + Glycerol 3-phosphate -> CMP + proton + Phosphatidylglycerophosphate (ditetradec-7-enoyl, n-C14:1) in the cytosol. Phosphatidylglycerol synthase (n-C14:1) (EC 2.7.8.5), encoded by g.878.peg.2041 or g.878.peg.3529.
- CDP-1,2-dihexadecanoylglycerol + Glycerol 3-phosphate -> CMP + proton + Phosphatidylglycerophosphate (dihexadecanoyl, n-C16:0) in the cytosol. Phosphatidylglycerol synthase (n-C16:0) (EC 2.7.8.5), encoded by g.878.peg.3529 or g.878.peg.2041.
- CDP-1,2-dihexadec-9-enoylglycerol + Glycerol 3-phosphate -> CMP + proton + Phosphatidylglycerophosphate (dihexadec-9-enoyl, n-C16:1) in the cytosol. Phosphatidylglycerol synthase (n-C16:1) (EC 2.7.8.5), encoded by g.878.peg.2041 or g.878.peg.3529.
- CDP-1,2-dioctadec-11-enoylglycerol + Glycerol 3-phosphate -> CMP + proton + Phosphatidylglycerophosphate (dioctadec-11-enoyl, n-C18:1) in the cytosol. Phosphatidylglycerol synthase (n-C18:1) (EC 2.7.8.5), encoded by g.878.peg.2041 or g.878.peg.3529.
- CDP-1,2-dianteisopentadecanoylglycerol (12-methyl-tetradecanoyl, anteiso-C15) + Glycerol 3-phosphate -> CMP + proton + Phosphatidylglycerophosphate (12-methyl-tetradecanoyl, anteiso-C15) in the cytosol. anteisopentadecanoyl-CDPdiacylglycerolsn-glycerol-3-phosphate 3-phosphatidyltransferase (EC 2.7.8.5), encoded by g.878.peg.3529 or g.878.peg.2041.
- CDP-1,2-diisotetradecanoylglycerol (12-methyl-tridecanoyl, iso-C14) + Glycerol 3-phosphate -> CMP + proton + Phosphatidylglycerophosphate (12-methyltridecanoyl, iso-C14) in the cytosol. isotetradecanoyl-CDPdiacylglycerolsn-glycerol-3-phosphate 3-phosphatidyltransferase (EC 2.7.8.5), encoded by g.878.peg.3529 or g.878.peg.2041.
- CDP-1,2-diisopentadecanoylglycerol (13-methyl-tetradecanoyl, iso-C15) + Glycerol 3-phosphate -> CMP + proton + Phosphatidylglycerophosphate (13-methyltetradecanoyl, iso-C15) in the cytosol. isopentadecanoyl-CDPdiacylglycerolsn-glycerol-3-phosphate 3-phosphatidyltransferase (EC 2.7.8.5), encoded by g.878.peg.3529 or g.878.peg.2041.
- CDP-1,2-diisohexadecanoylglycerol (14-methyl-pentadecanoyl, iso-C16) + Glycerol 3-phosphate -> CMP + proton + Phosphatidylglycerophosphate (14-methylpentadecanoyl, iso-C16) in the cytosol. isohexadecanoyl-CDPdiacylglycerolsn-glycerol-3-phosphate 3-phosphatidyltransferase (EC 2.7.8.5), encoded by g.878.peg.2041 or g.878.peg.3529.
- CDP-1,2-dioctadecanoylglycerol + L-serine -> CMP + proton + phosphatidylserine (dioctadecanoyl, n-C18:0) in the cytosol. Phosphatidylserine syntase (n-C18:0) (EC 2.7.8.8), no gene assigned.
- proton + phosphatidylserine (dioctadecanoyl, n-C18:0) -> Carbon dioxide + phosphatidylethanolamine (dioctadecanoyl, n-C18:0) in the cytosol. Phosphatidylserine decarboxylase (n-C18:0) (EC 4.1.1.65), no gene assigned.
- 1-hexadecanoyl-sn-glycerol 3-phosphate + Palmitoyl-CoA (n-C16:0CoA) -> Coenzyme A + 1,2-dihexadecanoyl-sn-glycerol 3-phosphate in the cytosol. palmitoyl-1-acylglycerol-3-phosphate O-acyltransferase (EC 2.3.1.51), encoded by g.878.peg.927 or g.878.peg.2892.
- CTP + proton + 1,2-dihexadecanoyl-sn-glycerol 3-phosphate -> CDP-1,2-dihexadecanoylglycerol + Diphosphate in the cytosol. CDP-diacylglycerol synthetase (n-C16:0) (EC 2.7.7.41), encoded by g.878.peg.119.
- 1-isotetradecanoyl-sn-glycerol 3-phosphate (12-methyl-tridecanoyl, iso-C14) + fa1coa,Iso-C14:0 CoA Isotetradecanoyl-CoA -> Coenzyme A + proton + 1,2-diisotetradecanoyl-sn-glycerol 3-phosphate (12-methyl-tridecanoyl, iso-C14) in the cytosol. isotetradecanoyl-1-acylglycerol-3-phosphate O-acyltransferase (EC 2.3.1.51), encoded by g.878.peg.2892 or g.878.peg.927.
- CTP + proton + 1,2-diisotetradecanoyl-sn-glycerol 3-phosphate (12-methyl-tridecanoyl, iso-C14) -> CDP-1,2-diisotetradecanoylglycerol (12-methyl-tridecanoyl, iso-C14) + Diphosphate in the cytosol. isotetradecanoyl-phosphatidate cytidylyltransferase (EC 2.7.7.41), encoded by g.878.peg.119.
- 1-isopentadecanoyl-sn-glycerol 3-phosphate (13-methyl-tetradecanoyl, iso-C15) + fa3coa,Iso-C15:0 CoA Isopentadecanoyl-CoA -> Coenzyme A + proton + 1,2-diisopentadecanoyl-sn-glycerol 3-phosphate (13-methyl-tetradecanoyl, iso-C15) in the cytosol. isopentadecanoyl-1-acylglycerol-3-phosphate O-acyltransferase (EC 2.3.1.51), encoded by g.878.peg.927 or g.878.peg.2892.
- CTP + proton + 1,2-diisopentadecanoyl-sn-glycerol 3-phosphate (13-methyl-tetradecanoyl, iso-C15) -> CDP-1,2-diisopentadecanoylglycerol (13-methyl-tetradecanoyl, iso-C15) + Diphosphate in the cytosol. isopentadecanoyl-phosphatidate cytidylyltransferase (EC 2.7.7.41), encoded by g.878.peg.119.
- 1-isohexadecanoyl-sn-glycerol 3-phosphate (14-methyl-pentadecanoyl, iso-C16) + fa6coa,Iso-C16:0 CoA Isohexadecanoyl-CoA -> Coenzyme A + proton + 1,2-diisohexadecanoyl-sn-glycerol 3-phosphate (14-methyl-pentadecanoyl, iso-C16) in the cytosol. isohexadecanoyl-1-acylglycerol-3-phosphate O-acyltransferase (EC 2.3.1.51), encoded by g.878.peg.927 or g.878.peg.2892.
- CTP + proton + 1,2-diisohexadecanoyl-sn-glycerol 3-phosphate (14-methyl-pentadecanoyl, iso-C16) -> CDP-1,2-diisohexadecanoylglycerol (14-methyl-pentadecanoyl, iso-C16) + Diphosphate in the cytosol. isohexadecanoyl-phosphatidate cytidylyltransferase (EC 2.7.7.41), encoded by g.878.peg.119.
- 1-anteisopentadecanoyl-sn-glycerol 3-phosphate (12-methyl-tetradecanoyl, anteiso-C15) + fa4coa,Anteiso-C15:0 CoA Anteisopentadecanoyl-CoA -> Coenzyme A + proton + 1,2-dianteisopentadecanoyl-sn-glycerol 3-phosphate (12-methyl-tetradecanoyl, anteiso-C15) in the cytosol. anteisopentadecanoyl-1-acylglycerol-3-phosphate O-acyltransferase (EC 2.3.1.51), encoded by g.878.peg.927 or g.878.peg.2892.
- CTP + proton + 1,2-dianteisopentadecanoyl-sn-glycerol 3-phosphate (12-methyl-tetradecanoyl, anteiso-C15) -> CDP-1,2-dianteisopentadecanoylglycerol (12-methyl-tetradecanoyl, anteiso-C15) + Diphosphate in the cytosol. anteisopentadecanoyl-phosphatidate cytidylyltransferase (EC 2.7.7.41), encoded by g.878.peg.119.
- CTP + proton + 1,2-didodecanoyl-sn-glycerol 3-phosphate -> CDP-1,2-didodecanoylglycerol + Diphosphate in the cytosol. CDP-diacylglycerol synthetase (n-C12:0) (EC 2.7.7.41), encoded by g.878.peg.119.
- 1-tetradecanoyl-sn-glycerol 3-phosphate + Myristoyl-ACP (n-C14:0ACP) -> acyl carrier protein + 1,2-ditetradecanoyl-sn-glycerol 3-phosphate in the cytosol. 1-tetradecanoyl-sn-glycerol 3-phosphate O-acyltransferase (n-C14:0) (EC 2.3.1.51), encoded by g.878.peg.927 or g.878.peg.2892.
- 1-tetradec-7-enoyl-sn-glycerol 3-phosphate + cis-tetradec-7-enoyl-[acyl-carrier protein] (n-C14:1) -> acyl carrier protein + 1,2-ditetradec-7-enoyl-sn-glycerol 3-phosphate in the cytosol. 1-tetradec-7-enoyl-sn-glycerol 3-phosphate O-acyltransferase (n-C14:1) (EC 2.3.1.51), encoded by g.878.peg.927 or g.878.peg.2892.
- CTP + proton + 1,2-ditetradec-7-enoyl-sn-glycerol 3-phosphate -> CDP-1,2-ditetradec-7-enoylglycerol + Diphosphate in the cytosol. CDP-diacylglycerol synthetase (n-C14:1) (EC 2.7.7.41), encoded by g.878.peg.119.
- 1-hexadecanoyl-sn-glycerol 3-phosphate + Palmitoyl-ACP (n-C16:0ACP) -> acyl carrier protein + 1,2-dihexadecanoyl-sn-glycerol 3-phosphate in the cytosol. 1-hexadecanoyl-sn-glycerol 3-phosphate O-acyltransferase (n-C16:0) (EC 2.3.1.51), encoded by g.878.peg.927 or g.878.peg.2892.
- 1-hexadec-9-enoyl-sn-glycerol 3-phosphate + cis-hexadec-9-enoyl-[acyl-carrier protein] (n-C16:1) -> acyl carrier protein + 1,2-dihexadec-9-enoyl-sn-glycerol 3-phosphate in the cytosol. 1-hexadec-7-enoyl-sn-glycerol 3-phosphate O-acyltransferase (n-C16:1) (EC 2.3.1.51), encoded by g.878.peg.2892 or g.878.peg.927.
- CTP + proton + 1,2-dihexadec-9-enoyl-sn-glycerol 3-phosphate -> CDP-1,2-dihexadec-9-enoylglycerol + Diphosphate in the cytosol. CDP-diacylglycerol synthetase (n-C16:1) (EC 2.7.7.41), encoded by g.878.peg.119.
- 1-octadec-11-enoyl-sn-glycerol 3-phosphate + cis-octadec-11-enoyl-[acyl-carrier protein] (n-C18:1) -> acyl carrier protein + 1,2-dioctadec-11-enoyl-sn-glycerol 3-phosphate in the cytosol. 1-octadec-7-enoyl-sn-glycerol 3-phosphate O-acyltransferase (n-C18:1) (EC 2.3.1.51), encoded by g.878.peg.2892 or g.878.peg.927.
- CTP + proton + 1,2-dioctadec-11-enoyl-sn-glycerol 3-phosphate -> CDP-1,2-dioctadec-11-enoylglycerol + Diphosphate in the cytosol. CDP-diacylglycerol synthetase (n-C18:1) (EC 2.7.7.41), encoded by g.878.peg.119.
- S-Adenosyl-L-homocysteine + Water -> Adenine + S-Ribosyl-L-homocysteine in the cytosol. S-adenosylhomocysteine nucleosidase (EC 3.2.2.9), no gene assigned.
- ATP + Coenzyme A + Pimelate -> AMP + Pimeloyl-CoA + Diphosphate in the cytosol. 6-carboxyhexanoate-CoA ligase (EC 6.2.1.14), no gene assigned.
- sn-Glycero-3-phosphocholine + Water -> Choline + Glycerol 3-phosphate + proton in the cytosol. Glycerophosphodiester Phosphodiesterase (Glycerophosphocholine) (EC 3.1.4.2, 3.1.4.46), encoded by g.878.peg.1121 or g.878.peg.2030 or g.878.peg.77 or g.878.peg.384.
- 1-acyl-sn-glycerol 3-phosphate(2-) + Water -> laurate + Glycerol 3-phosphate + proton in the cytosol. Lysophospholipase L1 (2-acylglycerophosphotidate, n-C12:0) (EC 3.1.1.5), encoded by g.878.peg.1994.
- 1-tetradecanoyl-sn-glycerol 3-phosphate + Water -> Glycerol 3-phosphate + proton + tetradecanoate (n-C14:0) in the cytosol. Lysophospholipase L1 (2-acylglycerophosphotidate, n-C14:0) (EC 3.1.1.5), encoded by g.878.peg.1994.
- 1-tetradec-7-enoyl-sn-glycerol 3-phosphate + Water -> Glycerol 3-phosphate + proton + tetradecenoate (n-C14:1) in the cytosol. Lysophospholipase L1 (2-acylglycerophosphotidate, n-C14:1) (EC 3.1.1.5), encoded by g.878.peg.1994.
- 1-hexadecanoyl-sn-glycerol 3-phosphate + Water -> Glycerol 3-phosphate + proton + Hexadecanoate (n-C16:0) in the cytosol. Lysophospholipase L1 (2-acylglycerophosphotidate, n-C16:0) (EC 3.1.1.5), encoded by g.878.peg.1994.
- 1-hexadec-9-enoyl-sn-glycerol 3-phosphate + Water -> Glycerol 3-phosphate + proton + Hexadecenoate (n-C16:1) in the cytosol. Lysophospholipase L1 (2-acylglycerophosphotidate, n-C16:1) (EC 3.1.1.5), encoded by g.878.peg.1994.
- 1-octadec-11-enoyl-sn-glycerol 3-phosphate + Water -> Glycerol 3-phosphate + proton + octadecenoate (n-C18:1) in the cytosol. Lysophospholipase L1 (2-acylglycerophosphotidate, n-C18:1) (EC 3.1.1.5), encoded by g.878.peg.1994.
- 1-Acyl-sn-glycero-3-phosphoethanolamine (n-C12:0) + Water -> laurate + sn-Glycero-3-phosphoethanolamine + proton in the cytosol. Lysophospholipase L1 (2-acylglycerophosphoethanolamine, n-C12:0) (EC 3.1.1.5), encoded by g.878.peg.1994.
- sn-Glycero-3-phosphoethanolamine + Water -> Ethanolamine + Glycerol 3-phosphate + proton in the cytosol. Glycerophosphodiester phosphodiesterase (Glycerophosphoethanolamine) (EC 3.1.4.46), encoded by g.878.peg.77 or g.878.peg.384 or g.878.peg.1121 or g.878.peg.2030.
- 1-Acyl-sn-glycero-3-phosphoethanolamine (n-C14:0) + Water -> sn-Glycero-3-phosphoethanolamine + proton + tetradecanoate (n-C14:0) in the cytosol. Lysophospholipase L1 (2-acylglycerophosphoethanolamine, n-C14:0) (EC 3.1.1.5), encoded by g.878.peg.1994.
- 1-Acyl-sn-glycero-3-phosphoethanolamine (n-C14:1) + Water -> sn-Glycero-3-phosphoethanolamine + proton + tetradecenoate (n-C14:1) in the cytosol. Lysophospholipase L1 (2-acylglycerophosphoethanolamine, n-C14:1) (EC 3.1.1.5), encoded by g.878.peg.1994.
- 1-Acyl-sn-glycero-3-phosphoethanolamine (n-C16:0) + Water -> sn-Glycero-3-phosphoethanolamine + proton + Hexadecanoate (n-C16:0) in the cytosol. Lysophospholipase L1 (2-acylglycerophosphoethanolamine, n-C16:0) (EC 3.1.1.5), encoded by g.878.peg.1994.
- 1-Acyl-sn-glycero-3-phosphoethanolamine (n-C16:1) + Water -> sn-Glycero-3-phosphoethanolamine + proton + Hexadecenoate (n-C16:1) in the cytosol. Lysophospholipase L1 (2-acylglycerophosphoethanolamine, n-C16:1) (EC 3.1.1.5), encoded by g.878.peg.1994.
- 1-Acyl-sn-glycero-3-phosphoethanolamine (n-C18:0) + Water -> sn-Glycero-3-phosphoethanolamine + proton + octadecanoate (n-C18:0) in the cytosol. Lysophospholipase L1 (2-acylglycerophosphoethanolamine, n-C18:0) (EC 3.1.1.5), encoded by g.878.peg.1994.
- 1-Acyl-sn-glycero-3-phosphoethanolamine (n-C18:1) + Water -> sn-Glycero-3-phosphoethanolamine + proton + octadecenoate (n-C18:1) in the cytosol. Lysophospholipase L1 (2-acylglycerophosphoethanolamine, n-C18:1) (EC 3.1.1.5), encoded by g.878.peg.1994.
- 1-Acyl-sn-glycero-3-phosphoglycerol (n-C12:0) + Water -> laurate + Glycerophosphoglycerol + proton in the cytosol. Lysophospholipase L1 (2-acylglycerophosphoglycerol, n-C12:0) (EC 3.1.1.5), encoded by g.878.peg.1994.
- Glycerophosphoglycerol + Water -> Glycerol 3-phosphate + Glycerol + proton in the cytosol. Glycerophosphodiester phosphodiesterase (Glycerophosphoglycerol) (EC 3.1.4.46), encoded by g.878.peg.1121 or g.878.peg.2030 or g.878.peg.384 or g.878.peg.77.
- 1-Acyl-sn-glycero-3-phosphoglycerol (n-C14:0) + Water -> Glycerophosphoglycerol + proton + tetradecanoate (n-C14:0) in the cytosol. Lysophospholipase L1 (2-acylglycerophosphoglycerol, n-C14:0) (EC 3.1.1.5), encoded by g.878.peg.1994.
- 1-Acyl-sn-glycero-3-phosphoglycerol (n-C14:1) + Water -> Glycerophosphoglycerol + proton + tetradecenoate (n-C14:1) in the cytosol. Lysophospholipase L1 (2-acylglycerophosphoglycerol, n-C14:1) (EC 3.1.1.5), encoded by g.878.peg.1994.
- 1-Acyl-sn-glycero-3-phosphoglycerol (n-C16:0) + Water -> Glycerophosphoglycerol + proton + Hexadecanoate (n-C16:0) in the cytosol. Lysophospholipase L1 (2-acylglycerophosphoglycerol, n-C16:0) (EC 3.1.1.5), encoded by g.878.peg.1994.
- 1-Acyl-sn-glycero-3-phosphoglycerol (n-C16:1) + Water -> Glycerophosphoglycerol + proton + Hexadecenoate (n-C16:1) in the cytosol. Lysophospholipase L1 (2-acylglycerophosphoglycerol, n-C16:1) (EC 3.1.1.5), encoded by g.878.peg.1994.
- 1-Acyl-sn-glycero-3-phosphoglycerol (n-C18:0) + Water -> Glycerophosphoglycerol + proton + octadecanoate (n-C18:0) in the cytosol. Lysophospholipase L1 (2-acylglycerophosphoglycerol, n-C18:0) (EC 3.1.1.5), encoded by g.878.peg.1994.
- 1-Acyl-sn-glycero-3-phosphoglycerol (n-C18:1) + Water -> Glycerophosphoglycerol + proton + octadecenoate (n-C18:1) in the cytosol. Lysophospholipase L1 (2-acylglycerophosphoglycerol, n-C18:1) (EC 3.1.1.5), encoded by g.878.peg.1994.
- 2-dodecanoyl-sn-glycerol 3-phosphate + Water -> laurate + Glycerol 3-phosphate + 2 proton in the cytosol. Lysophospholipase L2 (2-acylglycerophosphotidate, n-C12:0) (EC 3.1.1.5), encoded by g.878.peg.1994.
- 2-tetradecanoyl-sn-glycerol 3-phosphate + Water -> Glycerol 3-phosphate + 2 proton + tetradecanoate (n-C14:0) in the cytosol. Lysophospholipase L2 (2-acylglycerophosphotidate, n-C14:0) (EC 3.1.1.5), encoded by g.878.peg.1994.
- 2-tetradec-7-enoyl-sn-glycerol 3-phosphate + Water -> Glycerol 3-phosphate + 2 proton + tetradecenoate (n-C14:1) in the cytosol. Lysophospholipase L2 (2-acylglycerophosphotidate, n-C14:1) (EC 3.1.1.5), encoded by g.878.peg.1994.
- 2-hexadecanoyl-sn-glycerol 3-phosphate + Water -> Glycerol 3-phosphate + 2 proton + Hexadecanoate (n-C16:0) in the cytosol. Lysophospholipase L2 (2-acylglycerophosphotidate, n-C16:0) (EC 3.1.1.5), encoded by g.878.peg.1994.
- 2-hexadec-9-enoyl-sn-glycerol 3-phosphate + Water -> Glycerol 3-phosphate + 2 proton + Hexadecenoate (n-C16:1) in the cytosol. Lysophospholipase L2 (2-acylglycerophosphotidate, n-C16:1) (EC 3.1.1.5), encoded by g.878.peg.1994.
- 2-octadecanoyl-sn-glycerol 3-phosphate + Water -> Glycerol 3-phosphate + 2 proton + octadecanoate (n-C18:0) in the cytosol. Lysophospholipase L2 (2-acylglycerophosphotidate, n-C18:0) (EC 3.1.1.5), encoded by g.878.peg.1994.
- 2-octadec-11-enoyl-sn-glycerol 3-phosphate + Water -> Glycerol 3-phosphate + 2 proton + octadecenoate (n-C18:1) in the cytosol. Lysophospholipase L2 (2-acylglycerophosphotidate, n-C18:1) (EC 3.1.1.5), encoded by g.878.peg.1994.
- 2-Acyl-sn-glycero-3-phosphoethanolamine (n-C12:0) + Water -> laurate + sn-Glycero-3-phosphoethanolamine + proton in the cytosol. Lysophospholipase L2 (2-acylglycerophosphoethanolamine, n-C12:0) (EC 3.1.1.5), encoded by g.878.peg.1994.
- 2-Acyl-sn-glycero-3-phosphoethanolamine (n-C14:0) + Water -> sn-Glycero-3-phosphoethanolamine + proton + tetradecanoate (n-C14:0) in the cytosol. Lysophospholipase L2 (2-acylglycerophosphoethanolamine, n-C14:0) (EC 3.1.1.5), encoded by g.878.peg.1994.
- 2-Acyl-sn-glycero-3-phosphoethanolamine (n-C14:1) + Water -> sn-Glycero-3-phosphoethanolamine + proton + tetradecenoate (n-C14:1) in the cytosol. Lysophospholipase L2 (2-acylglycerophosphoethanolamine, n-C14:1) (EC 3.1.1.5), encoded by g.878.peg.1994.
- 2-Acyl-sn-glycero-3-phosphoethanolamine (n-C16:0) + Water -> sn-Glycero-3-phosphoethanolamine + proton + Hexadecanoate (n-C16:0) in the cytosol. Lysophospholipase L2 (2-acylglycerophosphoethanolamine, n-C16:0) (EC 3.1.1.5), encoded by g.878.peg.1994.
- 2-Acyl-sn-glycero-3-phosphoethanolamine (n-C16:1) + Water -> sn-Glycero-3-phosphoethanolamine + proton + Hexadecenoate (n-C16:1) in the cytosol. Lysophospholipase L2 (2-acylglycerophosphoethanolamine, n-C16:1) (EC 3.1.1.5), encoded by g.878.peg.1994.
- 2-Acyl-sn-glycero-3-phosphoethanolamine (n-C18:0) + Water -> sn-Glycero-3-phosphoethanolamine + proton + octadecanoate (n-C18:0) in the cytosol. Lysophospholipase L2 (2-acylglycerophosphoethanolamine, n-C18:0) (EC 3.1.1.5), encoded by g.878.peg.1994.
- 2-Acyl-sn-glycero-3-phosphoethanolamine (n-C18:1) + Water -> sn-Glycero-3-phosphoethanolamine + proton + octadecenoate (n-C18:1) in the cytosol. Lysophospholipase L2 (2-acylglycerophosphoethanolamine, n-C18:1) (EC 3.1.1.5), encoded by g.878.peg.1994.
- 2-Acyl-sn-glycero-3-phosphoglycerol (n-C12:0) + Water -> laurate + Glycerophosphoglycerol + proton in the cytosol. Lysophospholipase L2 (2-acylglycerophosphoglycerol, n-C12:0) (EC 3.1.1.5), encoded by g.878.peg.1994.
- 2-Acyl-sn-glycero-3-phosphoglycerol (n-C14:0) + Water -> Glycerophosphoglycerol + proton + tetradecanoate (n-C14:0) in the cytosol. Lysophospholipase L2 (2-acylglycerophosphoglycerol, n-C14:0) (EC 3.1.1.5), encoded by g.878.peg.1994.
- 2-Acyl-sn-glycero-3-phosphoglycerol (n-C14:1) + Water -> Glycerophosphoglycerol + proton + tetradecenoate (n-C14:1) in the cytosol. Lysophospholipase L2 (2-acylglycerophosphoglycerol, n-C14:1) (EC 3.1.1.5), encoded by g.878.peg.1994.
- 2-Acyl-sn-glycero-3-phosphoglycerol (n-C16:0) + Water -> Glycerophosphoglycerol + proton + Hexadecanoate (n-C16:0) in the cytosol. Lysophospholipase L2 (2-acylglycerophosphoglycerol, n-C16:0) (EC 3.1.1.5), encoded by g.878.peg.1994.
- 2-Acyl-sn-glycero-3-phosphoglycerol (n-C16:1) + Water -> Glycerophosphoglycerol + proton + Hexadecenoate (n-C16:1) in the cytosol. Lysophospholipase L2 (2-acylglycerophosphoglycerol, n-C16:1) (EC 3.1.1.5), encoded by g.878.peg.1994.
- 2-Acyl-sn-glycero-3-phosphoglycerol (n-C18:0) + Water -> Glycerophosphoglycerol + proton + octadecanoate (n-C18:0) in the cytosol. Lysophospholipase L2 (2-acylglycerophosphoglycerol, n-C18:0) (EC 3.1.1.5), encoded by g.878.peg.1994.
- 2-Acyl-sn-glycero-3-phosphoglycerol (n-C18:1) + Water -> Glycerophosphoglycerol + proton + octadecenoate (n-C18:1) in the cytosol. Lysophospholipase L2 (2-acylglycerophosphoglycerol, n-C18:1) (EC 3.1.1.5), encoded by g.878.peg.1994.
- CTP + O-phosphonatoethanaminium(1-) + proton -> CDP-ethanolamine(1-) + Diphosphate in the cytosol. Phosphoethanolamine Cytidyltransferase (EC 2.7.7.14), encoded by g.878.peg.1659.